MapMan bin: Lipid metabolism > glycerolipid metabolism > glycerolipid degradation > phospholipase activities > phospholipase A2 activities > phospholipase A2 (sPLA2)
Species: Glycine max
Database: MapMan bin assignment (MapMan store resource 533)
Identifier: 5.2.10.2.2.1
Parent bin: Lipid metabolism > glycerolipid metabolism > glycerolipid degradation > phospholipase activities > phospholipase A2 activities

Genes assigned to this bin (5):
- LOC100781229 (probable phospholipase A2 homolog 1-like)
- LOC100500260 (uncharacterized LOC100500260)
- LOC100797904 (phospholipase A2 homolog 3-like)
- LOC100527431 (phospholipase A2)
- LOC100787294 (phospholipase A2 homolog 3-like)
